Organism: Cenchrus purpureus
Source: MapMan bin assignment (PLAZA 5.0)

Subunit alpha (3):
GWHGAORA006495, GWHGAORA049307, GWHGAORA049324

Subunit beta (3):
GWHGAORA024483 GWHGAORA024515 GWHGAORA059883

MapMan bin: Cellular respiration > tricarboxylic acid cycle > succinyl-CoA ligase heterodimer
Identifier: 2.3.5
Parent bin: Cellular respiration > tricarboxylic acid cycle
Child terms with annotated genes: Cellular respiration > tricarboxylic acid cycle > succinyl-CoA ligase heterodimer > subunit alpha (3); Cellular respiration > tricarboxylic acid cycle > succinyl-CoA ligase heterodimer > subunit beta (3)
